cytokinins 9-N-glucoside biosynthesis

Organism: Brachypodium distachyon
Source: BrachypodiumCyc table of 20230103 (computationally predicted pathway/genome database)

Steps:
1. UDP-α-D-glucose + cis-zeatin => H+ + cis-zeatin-9-N-glucoside + UDP (EC 2.4.1; RXN-4734)
   enzyme: cis-zeatin UDP glycosyltransferase, encoded by Bradi1g53527
2. UDP-α-D-glucose + kinetin => H+ + kinetin-9-N-glucoside + UDP (EC 2.4.1; RXN-4732)
   enzyme: kinetin UDP glycosyltransferase, encoded by Bradi1g53527
3. UDP-α-D-glucose + benzyladenine => H+ + benzyladenine-9-N-glucoside + UDP (EC 2.4.1; RXN-4730)
   enzyme: benzyladenine UDP glycosyltransferase, encoded by Bradi1g53527
4. UDP-α-D-glucose + N6-dimethylallyladenine => H+ + isopentenyladenine-9-N-glucoside + UDP (EC 2.4.1; RXN-4728)
   enzyme: isopentenyladenine UDP glycosyltransferase, encoded by Bradi1g53527
5. UDP-α-D-glucose + dihydrozeatin => H+ + dihydrozeatin-9-N-glucoside + UDP (EC 2.4.1; RXN-4725)
   enzyme: dihydrozeatin UDP glycosyltransferase, encoded by Bradi1g53527
6. UDP-α-D-glucose + trans-zeatin => H+ + trans-zeatin-9-N-glucoside + UDP (EC 2.4.1; RXN-4722)
   enzyme: trans-zeatin UDP glycosyltransferase, encoded by Bradi1g53527

Genes (1): Bradi1g53527

Identifier: PWY-2901
Pathway class: Cytokinin Biosynthesis; Metabolic Clusters
Evidence in the reference record: experimental
References: PMID 15342621

Summary (from the reference record of this pathway):
Several types of cytokinins conjugation exist which render cytokinins inactive. When plants are subjected to high levels of cytokinin application, high levels of N-glucosides are detected. In contrast to the O-glucosides, the 7-N- and 9-N-glucosides are resistant to glucosidases, and this feature, together with their accimilation in the plant, has led to the suggestion that N-glucosylation is involved in detoxification [PMID 15342621].
